Protoheme biosynthesis in Cytospora chrysosperma

Class: Porphyrin-containing compound metabolism. Proteins placed by automatic annotation (unreviewed entries).

Sub-pathway: protoheme from protoporphyrin-IX
Step 1 of 1: protoporphyrin ferrochelatase (EC 4.98.1.1). Genes: VSDG_00223 (A0A423WPZ1)
  heme b + 2 H(+) = protoporphyrin IX + Fe(2+) [RHEA:22584]
